EMBL GEMs Alkalimonas amylolytica CGMCC 1 3430: Glycine, serine, alanine, and threonine metabolism
Organism: Alkalimonas amylolytica CGMCC 1 3430
3 reactions and 3 genes.
The model file names no subsystems; reactions are grouped by the subsystem or pathway that their identifiers have in BiGG, VMH, KEGG or MetaCyc, so a group may be only a fragment of its pathway.

1. Glycine C acetyltransferase  irreversible (GLYATi), EC 2.3.1.37
   L-2-Amino-3-oxobutanoate + CoA => Acetyl-CoA + Glycine  (cytosol)
   Genes: WP_091339087.1

2. L-allo-Threonine Aldolase (THRA2i), EC 4.1.2.5
   L-Allo-threonine => Acetaldehyde + Glycine  (cytosol)
   Genes: WP_091341876.1 or WP_091344419.1

3. Threonine aldolase (THRAi), EC 4.1.2.5
   L-Threonine => Acetaldehyde + Glycine  (cytosol)
   Genes: WP_091341876.1 or WP_091344419.1